Pyridoxal phosphate biosynthesis in Nostoc PCC 7120 FACHB-418

Genome GCF_000009705.1 (Cyanobacteriota); 5 of 8 orthologous groups present.

- PdxB, 4-phosphoerythronate dehydrogenase (COG1052; EC 1.1.1.290): PCC7120DELTA_RS01325 (WP_010994144.1, 332 aa), PCC7120DELTA_RS02265 (WP_010994235.1, 341 aa)
  4-phospho-D-erythronate + NAD(+) = (R)-3-hydroxy-2-oxo-4-phosphooxybutanoate + NADH + H(+)
- dxs, Deoxyxylulose-5-phosphate synthase (COG1154; EC 2.2.1.7): PCC7120DELTA_RS04910 (WP_010994775.1, 635 aa)
  D-glyceraldehyde 3-phosphate + pyruvate + H(+) = 1-deoxy-D-xylulose 5-phosphate + CO2
- pdxA, 4-hydroxy-L-threonine phosphate dehydrogenase PdxA (COG1995; EC 1.1.1.262): PCC7120DELTA_RS25380 (WP_010998886.1, 362 aa)
  4-(phosphooxy)-L-threonine + NAD(+) = 3-amino-2-oxopropyl phosphate + CO2 + NADH
- pdxJ, Pyridoxine 5'-phosphate synthase PdxJ (COG0854; EC 2.6.99.2): PCC7120DELTA_RS03065 (WP_010994395.1, 239 aa)
  3-amino-2-oxopropyl phosphate + 1-deoxy-D-xylulose 5-phosphate = pyridoxine 5'-phosphate + phosphate + 2 H2O + H(+)
- pdxH, Pyridoxine/pyridoxamine 5'-phosphate oxidase (COG0259; EC 1.4.3.5): PCC7120DELTA_RS08090 (WP_010995420.1, 214 aa)
  (1) pyridoxamine 5'-phosphate + O2 + H2O = pyridoxal 5'-phosphate + H2O2 + NH4(+). (2) pyridoxine 5'-phosphate + O2 = pyridoxal 5'-phosphate + H2O2
Not found in this genome: pdxK (COG2240), SNZ1 (COG0214), SNZ2 (COG0311)
